MapMan bin: Protein biosynthesis > ribosome biogenesis > large ribosomal subunit (LSU) > LSU proteome > component RPL38
Species: Setaria italica
Database: MapMan bin assignment (PLAZA 5.0)
Identifier: 17.1.2.1.41
Parent bin: Protein biosynthesis > ribosome biogenesis > large ribosomal subunit (LSU) > LSU proteome

Genes assigned to this bin (5):
- Seita.3G185900
- Seita.6G231700
- Seita.2G344700
- Seita.2G274700
- Seita.2G333600
